Organism: Syntrophotalea acetylenica. Proteins placed by automatic annotation (unreviewed entries).

Member: lipid IVA 3-deoxy-D-manno-octulosonic acid transferase (EC 2.4.99.12). Genes: A7E75_11025 (A0A1L3GHS0)
  lipid IVA (E. coli) + CMP-3-deoxy-beta-D-manno-octulosonate = alpha-Kdo-(2->6)-lipid IVA (E. coli) + CMP + H(+) [RHEA:28066]
Other members. Genes: A7E75_11110 (A0A1L3GIJ2)

Pathway: LPS core biosynthesis (bacterial outer membrane biogenesis) in Syntrophotalea acetylenica.
